MapMan bin: Protein modification > glycosylation > N-linked glycosylation > complex N-glycan maturation > N-acetylglucosaminyltransferase (GnT-II)
Species: Lonicera japonica
Database: MapMan bin assignment (PLAZA 5.0)
Identifier: 18.1.1.6.6
Parent bin: Protein modification > glycosylation > N-linked glycosylation > complex N-glycan maturation

Genes assigned to this bin (2):
- Lj1P796T26
- Lj8P135T89
